L-leucine degradation in Sporothrix schenckii ATCC 58251

Class: Amino-acid degradation. Proteins placed by automatic annotation (unreviewed entries).

Sub-pathway: (S)-3-hydroxy-3-methylglutaryl-CoA from 3-isovaleryl-CoA
Step 2 of 3: methylcrotonoyl-CoA carboxylase (EC 6.4.1.4). Genes: HMPREF1624_03562 (U7PZ16)
  3-methylbut-2-enoyl-CoA + hydrogencarbonate + ATP = 3-methyl-(2E)-glutaconyl-CoA + ADP + phosphate + H(+) [RHEA:13589]
